L-glutamate biosynthesis via GLT pathway in Lachancea lanzarotensis

Class: Amino-acid biosynthesis. Proteins placed by automatic annotation (unreviewed entries).

Sub-pathway: L-glutamate from 2-oxoglutarate and L-glutamine (NAD(+) route)
Step 1 of 1: glutamate synthase (NADH) (EC 1.4.1.14). Genes: LALA0_S01e05556g (A0A0C7N405)
  2 L-glutamate + NAD(+) = L-glutamine + 2-oxoglutarate + NADH + H(+) [RHEA:13753]
